Regulon: LOC106339733 targets
Species: Brassica oleracea
Database: PlantRegMap
Product: ethylene-responsive transcription factor ERF034
Method: promoter motif matches that lie in conserved elements or pass the FunTFBS conservation filter

Targets with a functional binding site (FunTFBS) (116):
LOC106333385, LOC106330733, LOC106332043, LOC106300863, LOC106319189, TRNAI-AAU, LOC106336200, LOC106307185, LOC106308406, LOC106331099, LOC106334697, LOC106318623, LOC106301148, LOC106321333, LOC106341616, LOC106306808, LOC106326767, LOC106315749, LOC106311090, LOC106339355, LOC106339381, LOC106307253, LOC106313141, LOC106315992, LOC106294327,
LOC106343061, LOC106320972, LOC106319096, LOC106334566, LOC106335087, LOC106334798, LOC106341801, LOC106311788, LOC106297349, LOC106336406, LOC106292985, LOC106325052, LOC106313745, LOC106329127, LOC106293031, LOC106310269, LOC106305263, LOC106292809, LOC106295521, LOC106312354, LOC106297686, LOC106315557, LOC106335817, LOC106308635, LOC106293211,
LOC106302327, LOC106312300, LOC106335224, TRNAG-GCC, LOC106319248, LOC106313983, LOC106303894, LOC106296519, LOC106306815, LOC106335438, LOC106328380, LOC106315691, LOC106334784, LOC106341880, LOC106318757, LOC106329032, LOC106293753, LOC106311049, LOC106342115, LOC106312453, LOC106294532, LOC106300365, LOC106342184, LOC106325414, LOC106327714,
LOC106296219, LOC106326768, LOC106332801, LOC106336218, LOC106299450, LOC106318407, LOC106343713, LOC106301131, LOC106327335, LOC106333520, LOC106305415, LOC106328438, LOC106316208, LOC106325019, LOC106335693, LOC106318189, LOC106315526, LOC106312862, LOC106327761, LOC106304031, LOC106309093, LOC106295569, LOC106300050, LOC106327684, LOC106341983,
LOC106328595, LOC106297010, LOC106296162, LOC106332833, LOC106328086, LOC106327159, LOC106342052, LOC106330534, LOC106334440, LOC106312301, LOC106321020, LOC106312236, LOC106323912, LOC106333434, LOC106311699, LOC106343679

Targets with a motif in a conserved element (476):
LOC106292339 LOC106292473 LOC106292478 LOC106292534 LOC106292740 LOC106292894 LOC106292968 LOC106293256 LOC106293333 LOC106293470 LOC106293522 LOC106293528 LOC106293629 LOC106293806 LOC106293846 LOC106293948 LOC106294098 LOC106294334 LOC106294536 LOC106294581 LOC106294617 LOC106294644 LOC106294647 LOC106294657 LOC106294698
LOC106294752 LOC106294765 LOC106294889 LOC106295029 LOC106295044 LOC106295160 LOC106295181 LOC106295244 LOC106295262 LOC106295513 LOC106295773 LOC106295802 LOC106295813 LOC106295880 LOC106295905 LOC106295912 LOC106296435 LOC106296489 LOC106296566 LOC106297014 LOC106297217 LOC106297474 LOC106297702 LOC106297749 LOC106297903
LOC106297908 LOC106298204 LOC106298298 LOC106298480 LOC106298505 LOC106298629 LOC106298765 LOC106298796 LOC106299177 LOC106299184 LOC106299423 LOC106299774 LOC106299853 LOC106299916 LOC106299917 LOC106300063 LOC106300080 LOC106300121 LOC106300216 LOC106300217 LOC106300223 LOC106300239 LOC106300241 LOC106300248 LOC106300362
LOC106300497 LOC106300523 LOC106300529 LOC106300540 LOC106300876 LOC106300953 LOC106301050 LOC106301197 LOC106301389 LOC106301441 LOC106301467 LOC106301539 LOC106301584 LOC106301613 LOC106301985 LOC106302107 LOC106302350 LOC106302392 LOC106302472 LOC106302996 LOC106303210 LOC106303325 LOC106303403 LOC106303510 LOC106303681
LOC106303783 LOC106303953 LOC106304035 LOC106304131 LOC106304189 LOC106304861 LOC106304891 LOC106304915 LOC106305161 LOC106305181 LOC106305212 LOC106305237 LOC106305363 LOC106305654 LOC106305707 LOC106305714 LOC106305717 LOC106305750 LOC106305958 LOC106306064 LOC106306065 LOC106306094 LOC106306121 LOC106306213 LOC106306216
LOC106306427 LOC106306455 LOC106306605 LOC106306804 LOC106306854 LOC106306857 LOC106306951 LOC106306955 LOC106306970 LOC106307039 LOC106307303 LOC106307468 LOC106307571 LOC106307592 LOC106307653 LOC106307696 LOC106307733 LOC106307756 LOC106307790 LOC106308025 LOC106308110 LOC106308124 LOC106308157 LOC106308246 LOC106308346
LOC106308348 LOC106308600 LOC106308708 LOC106308911 LOC106309026 LOC106309103 LOC106309331 LOC106309570 LOC106309579 LOC106309639 LOC106309671 LOC106309753 LOC106309792 LOC106309911 LOC106310016 LOC106310066 LOC106310071 LOC106310141 LOC106310152 LOC106310319 LOC106310384 LOC106310742 LOC106310978 LOC106310994 LOC106310995
LOC106311066 LOC106311162 LOC106311286 LOC106311423 LOC106311472 LOC106311563 LOC106311565 LOC106311587 LOC106311723 LOC106311926 LOC106311982 LOC106312109 LOC106312191 LOC106312203 LOC106312251 LOC106312292 LOC106312375 LOC106312413 LOC106312417 LOC106312423 LOC106312557 LOC106312702 LOC106312722 LOC106312752 LOC106312848
LOC106312942 LOC106313033 LOC106313042 LOC106313083 LOC106313336 LOC106313371 LOC106313381 LOC106313429 LOC106313601 LOC106314637 LOC106314911 LOC106315020 LOC106315384 LOC106315406 LOC106315473 LOC106315531 LOC106315547 LOC106315768 LOC106315813 LOC106315890 LOC106315918 LOC106316092 LOC106316166 LOC106316951 LOC106316954
LOC106316983 LOC106317000 LOC106317027 LOC106317186 LOC106317210 LOC106317213 LOC106317288 LOC106317394 LOC106317806 LOC106317828 LOC106317875 LOC106317935 LOC106318054 LOC106318174 LOC106318242 LOC106318250 LOC106318339 LOC106318626 LOC106318631 LOC106318833 LOC106318865 LOC106318924 LOC106318931 LOC106318954 LOC106318994
LOC106318999 LOC106319001 LOC106319071 LOC106319261 LOC106319264 LOC106319311 LOC106319400 LOC106319443 LOC106319515 LOC106320214 LOC106320215 LOC106320264 LOC106320353 LOC106320417 LOC106320422 LOC106320532 LOC106320783 LOC106320793 LOC106320980 LOC106321046 LOC106321068 LOC106321272 LOC106321545 LOC106322442 LOC106322447
LOC106322516 LOC106322624 LOC106322685 LOC106322778 LOC106322831 LOC106322920 LOC106322946 LOC106323074 LOC106323138 LOC106323232 LOC106323259 LOC106323441 LOC106323598 LOC106323727 LOC106324173 LOC106324465 LOC106324486 LOC106324752 LOC106324855 LOC106325073 LOC106325136 LOC106325157 LOC106325249 LOC106325273 LOC106325309
LOC106325796 LOC106325851 LOC106325927 LOC106326145 LOC106326532 LOC106326668 LOC106326839 LOC106326848 LOC106326932 LOC106327025 LOC106327106 LOC106327185 LOC106327291 LOC106327351 LOC106327382 LOC106327519 LOC106327673 LOC106327762 LOC106328077 LOC106328115 LOC106328129 LOC106328265 LOC106328421 LOC106328460 LOC106328656
LOC106328693 LOC106328809 LOC106328841 LOC106328850 LOC106329080 LOC106329101 LOC106329298 LOC106329482 LOC106329483 LOC106329516 LOC106329628 LOC106329735 LOC106329811 LOC106329921 LOC106330058 LOC106330191 LOC106330290 LOC106330447 LOC106330455 LOC106330590 LOC106331029 LOC106331152 LOC106331305 LOC106331388 LOC106331629
LOC106331772 LOC106331843 LOC106331922 LOC106332058 LOC106332119 LOC106332433 LOC106332487 LOC106332545 LOC106332915 LOC106333154 LOC106333282 LOC106333337 LOC106333539 LOC106333547 LOC106333594 LOC106333665 LOC106333822 LOC106333831 LOC106334101 LOC106334147 LOC106334264 LOC106334453 LOC106334607 LOC106334624 LOC106334817
LOC106334910 LOC106335064 LOC106335147 LOC106335244 LOC106335248 LOC106335373 LOC106335397 LOC106335486 LOC106335552 LOC106335653 LOC106335726 LOC106335776 LOC106335860 LOC106335952 LOC106336048 LOC106336078 LOC106336251 LOC106336459 LOC106336606 LOC106336641 LOC106336771 LOC106336776 LOC106336791 LOC106336876 LOC106337111
LOC106337680 LOC106337701 LOC106337729 LOC106337776 LOC106337820 LOC106337979 LOC106338366 LOC106338640 LOC106338706 LOC106338949 LOC106339168 LOC106339281 LOC106339286 LOC106339297 LOC106339437 LOC106339454 LOC106339812 LOC106340068 LOC106340497 LOC106340568 LOC106340665 LOC106340672 LOC106340843 LOC106340965 LOC106341096
LOC106341245 LOC106341343 LOC106341369 LOC106341543 LOC106341691 LOC106341769 LOC106341884 LOC106341898 LOC106341904 LOC106341945 LOC106341988 LOC106341999 LOC106342015 LOC106342159 LOC106342199 LOC106342433 LOC106342525 LOC106342528 LOC106342580 LOC106342594 LOC106342595 LOC106342603 LOC106342604 LOC106342637 LOC106342755
LOC106342766 LOC106342783 LOC106343067 LOC106343252 LOC106343537 LOC106343641 LOC106343725 LOC106343741 LOC106343770 LOC106343849 LOC106344006 LOC106344008 LOC106344022 LOC106344034 LOC106344152 LOC106344484 LOC106344654 LOC106344850 LOC106344917 LOC106344961 TRNAA-UGC TRNAK-UUU TRNAN-GUU TRNAS-CGA TRNAS-GCU
TRNAT-AGU
